Organism: Setaria viridis
Source: MapMan bin assignment (PLAZA 5.0)

Genes assigned to this bin (10):
- LOC117835458 (protease Do-like 7)
- LOC117837653 (protease Do-like 9)
- LOC117846942 (protease Do-like 5, chloroplastic)
- LOC117847289 (protease Do-like 10, mitochondrial)
- LOC117848314 (glyoxysomal processing protease, glyoxysomal)
- LOC117849717 (protease Do-like 2, chloroplastic)
- LOC117850586 (protease Do-like 1, chloroplastic)
- LOC117852993 (protease Do-like 9)
- LOC117863608 (protease Do-like 8, chloroplastic)
- LOC117866466 (putative protease Do-like 14)

MapMan bin: Protein homeostasis > proteolysis > serine-type peptidase activities > S1-class protease (Deg)
Identifier: 19.4.2.3
Parent bin: Protein homeostasis > proteolysis > serine-type peptidase activities
